Chromatin organisation > organelle machinery
Solanum tuberosum, MapMan bin assignment (Mercator4 v7, UniTato)

Identifier: 11.7
Parent bin: Chromatin organisation
Child terms with annotated genes: Chromatin organisation > organelle machinery > SWI-B chromatin-remodeling complexes (5); Chromatin organisation > organelle machinery > plastid nucleoid-associated activities (2); Chromatin organisation > organelle machinery > DNA homeostasis (1)

Chromatin organisation > organelle machinery > SWI-B chromatin-remodeling complexes (5):
Soltu.DM.08G020260, Soltu.DM.10G013380, Soltu.DM.12G007440, Soltu.DM.01G046710, Soltu.DM.08G003310

Chromatin organisation > organelle machinery > plastid nucleoid-associated activities (2):
Soltu.DM.05G009810, Soltu.DM.11G004880

Chromatin organisation > organelle machinery > DNA homeostasis (1):
Soltu.DM.01G039900
